A KEGG organism pathway
Organism: Mycobacterium noviomagense (Prokaryotes > Bacteria > Actinomycetota > Mycobacterium)
The steps and any description are KEGG's general ones. This genome's genes are matched to them by orthology.
Only part of this genome's gene assignments is listed here.

## Genes
- prcA (MNVI_43390): proteasome alpha subunit [K03432; EC 3.4.25.1]
- prcB (MNVI_43400): proteasome beta subunit [K03433; EC 3.4.25.1]
- mpa (MNVI_43440): proteasome-associated ATPase [K13527]

This pathway is Proteasome - Mycobacterium noviomagense.
KEGG pathway mnv03050
Class: Genetic Information Processing > Folding, sorting and degradation

The proteasome is a protein-destroying apparatus involved in many essential cellular functions, such as regulation of cell cycle, cell differentiation, signal transduction pathways, antigen processing for appropriate immune responses, stress signaling, inflammatory responses, and apoptosis. It is capable of degrading a variety of cellular proteins in a rapid and timely fashion and most substrate proteins are modified by ubiquitin before their degradation by the proteasome. The proteasome is a large protein complex consisting of a proteolytic core called the 20S particle and ancillary factors that regulate its activity in various ways. The most common form is the 26S proteasome containing one 20S core particle and two 19S regulatory particles that enable the proteasome to degrade ubiquitinated proteins by an ATP-dependent mechanism. Another form is the immunoproteasome containing two 11S regulatory particles, PA28 alpha and PA28 beta, which are induced by interferon gamma under the conditions of intensified immune response. Other regulatory particles include PA28 gamma and PA200. Although PA28 gamma also belongs to a family of activators of the 20S proteasome, it is localized within the nucleus and forms a homoheptamer. PA28 gamma has been implicated in the regulation of cell cycle progression and apoptosis. PA200 has been identified as a large nuclear protein that stimulates proteasomal hydrolysis of peptides.
